Coenzyme F420 biosynthesis in Halovivax ruber XH-70

Class: Cofactor biosynthesis. Proteins placed by automatic annotation (unreviewed entries).

Member: coenzyme F420-0:L-glutamate ligase (EC 6.3.2.31); coenzyme F420-1:gamma-L-glutamate ligase (EC 6.3.2.34). Genes: cofE (Halru_2720, L0ICN4)
  oxidized coenzyme F420-0 + GTP + L-glutamate = oxidized coenzyme F420-1 + GDP + phosphate + H(+) [RHEA:30555]
  oxidized coenzyme F420-1 + GTP + L-glutamate = oxidized coenzyme F420-2 + GDP + phosphate + H(+) [RHEA:30523]
Member: 2-phospho-L-lactate guanylyltransferase (EC 2.7.7.68). Genes: cofC (Halru_0971, L0I7M9)
  (2S)-2-phospholactate + GTP + H(+) = (2S)-lactyl-2-diphospho-5'-guanosine + diphosphate [RHEA:63424]
Member: 2-phospho-L-lactate transferase (EC 2.7.8.28). Genes: cofD (Halru_1715, L0IDP2)
  (2S)-lactyl-2-diphospho-5'-guanosine + 7,8-didemethyl-8-hydroxy-5-deazariboflavin = oxidized coenzyme F420-0 + GMP + H(+) [RHEA:63444]
